Organism: Miscanthus sinensis
Source: MsinensisCyc enzyme list, placed on PMN pathways by enzyme name (computationally predicted pathway/genome database)

Steps:
1. (2E,6E)-farnesyl diphosphate + 3 3-methylbut-3-en-1-yl diphosphate => all-trans-hexaprenyl diphosphate + 3 diphosphate (EC 2.5.1.83)
   enzyme: hexaprenyl-diphosphate synthase, encoded by Misin17G256800

Genes (1): Misin17G256800

This is the pathway hexaprenyl diphosphate biosynthesis

Identifier: HEXPPSYN-PWY
Pathway class: All-trans Polyprenyl Diphosphate Biosynthesis
Linked pathways: (2E,6E)-farnesyl diphosphate -> trans, trans-farnesyl diphosphate biosynthesis -> superpathway of ergosterol biosynthesis I; all-trans-hexaprenyl diphosphate -> ubiquinol-6 biosynthesis from 4-hydroxybenzoate (eukaryotic) -> ubiquinol-6 biosynthesis from 4-aminobenzoate (yeast)
Evidence in the reference record: computational

Summary (from the reference record of this pathway):
In this pathway multiple units of isopentenyl diphosphate (IPP) undergo a series of polymerizations to form a polyisoprenoid chain.

The sequential addition of isoprenyl units to (2E,6E)-farnesyl diphosphate is performed by polyprenyl diphosphate synthase enzymes such as the Escherichia coli enzyme octaprenyl diphosphate synthase.

Additional isoprenoid units are added to a maximal length that is determined by the specific enzyme. Most organisms generate polyprenyl chains of predominantly one length. Once completed, the polyprenyl chain is incorporated into other molecules, such as quinones. The enzyme that attaches the polyprenyl chain to the quinone precursor molecule does not have a preference towards a particular length. Thus, the length of the polyprenyl chain in the mature quinone molecule is determined by the predominant polyprenyl diphosphate synthase enzyme of the organism.

In most organisms there is one type of a predominant quinone, with a specific polyprenyl chain length. However, most organisms also have minor amounts of quinones with a different polyprenyl chain length. Quinones that contain a chain of 6 isoprenyl units are not common in bacteria, although they are quite common in yeast. Among the bacteria whose primary quinone contains a 6-isoprenyl chain are members of the Gram-negative genera Helicobacter pylori [PMID 8674971], Capnocytophaga and Desulfovibrio, as well as some members of the Gram-positive genus Staphylococcus. For a review detailing the polyprenyl chain length distribution in different bacteria, see [PMID 7022156].

In Saccharomyces cerevisiae the initial addition of two isoprenyl units to form (2E,6E)-farnesyl diphosphate is catalyzed by farnesyl diphosphate synthase, encoded by FPP1. An additional unit is added by farnesyltranstransferase (encoded by BTS1), resulting in formation of geranylgeranyl diphosphate. The last enzyme in this pathway is hexaprenyl diphosphate synthase (encoded by COQ1), which adds additional isoprenoid units to a maximal length of 6 units. When yeast COQ1 mutants are complemented with homologs from other organisms, ubiquinone biosynthesis is restored, but the tail lenghth of the quinone depends on the source of the enzyme [PMID 9324242].
